Organism: Kineothrix MB12-C1, genome GCF_030863805.1 (Clostridia); 6 of 46 orthologous groups of one pathway present.

- Cas3, CRISPR-Cas type I system-associated endonuclease/helicase Cas3 (COG1203): RBB56_RS02005 (WP_306720742.1, 914 aa)
- Cas1, CRISPR-Cas system-associated integrase Cas1 (COG1518): RBB56_RS01975 (WP_306720736.1, 311 aa)
- Cas5, CRISPR/Cas system-associated protein Cas5, RAMP superfamily (COG1688): RBB56_RS01985 (WP_306720738.1, 240 aa)
- Cas6e, CRISPR-Cas system endoribonuclease Cas6e, RAMP superfamily (COG5934): RBB56_RS01990 (WP_306720739.1, 352 aa)
- Cas8e, CRISPR-Cas system type I-E effector complex large subunit Cas8e (COG5942): RBB56_RS02000 (WP_306720741.1, 551 aa)
- Cse2gr11, CRISPR-Cas system type I-E effector complex small subunit Cse2 (COG5949): RBB56_RS01995 (WP_306720740.1, 193 aa)
Not found in this genome: Csm5 (COG1332), Cmr4 (COG1336), Csm3 (COG1337), Cas2 (COG1343), Cas10 (COG1353), Cmr1 (COG1367), Csm2 (COG1421), Cas4 (COG1468), Csx1 (COG1517), Csm4 (COG1567), Cas6 (COG1583), Cmr6 (COG1604), Cmr3 (COG1769), Cas7 (COG1857), Cas3 (COG2254), Cmr5 (COG3337), Csa3 (COG3415), Cas9 (COG3513), Cas7 (COG3649), Csm6 (COG4006), Cas4 (COG4343), Cas6a (COG5551), Cas10d (COG5930), Cas12a (COG5931), Cas3f (COG5932), Cas5f (COG5933), Cas6f (COG5935), Cas7f (COG5936), Cas8a4 (COG5937), Cas8b1 (COG5938), Cas8b2 (COG5939), Cas8b3 (COG5940), Cas8c (COG5941), Cas8f (COG5943), Cas8g1 (COG5944), Csb1gr7 (COG5945), Csb5gr5 (COG5946), Csc1gr5 (COG5947), Csc2gr7 (COG5948), Csx10gr5 (COG5950)

Pathway or system: CRISPR-Cas system.
